One subsystem of EMBL GEMs Gracilibacillus ureilyticus CGMCC 1 7727, a genome-scale metabolic model of Gracilibacillus ureilyticus CGMCC 1 7727: 3 reactions and 4 genes.
The model file names no subsystems; reactions are grouped by the subsystem or pathway that their identifiers have in BiGG, VMH, KEGG or MetaCyc, so a group may be only a fragment of its pathway.

- H2O + Diphosphate → H+ + 2 Phosphate in the cytosol. Inorganic diphosphatase (EC 3.6.1.1), encoded by WP_089738163.1 or WP_089740368.1 or WP_089742677.1.
- H2O + Inorganic triphosphate → H+ + Phosphate + Diphosphate in the cytosol. Inorganic triphosphatase (EC 3.6.1.25), encoded by WP_089740368.1.
- CO2 + H2O + Phosphoenolpyruvate → H+ + Oxaloacetate + Phosphate in the cytosol. Phosphoenolpyruvate carboxylase (EC 4.1.1.31), encoded by WP_089740152.1.

Subsystem: Anaplerotic Reactions